ZBTB2: predicted functional interactions
Reactome functional interaction network. Organism: Homo sapiens.

ZBTB2 has a predicted functional interaction (classifier score) with CHD3 (0.91), CHD4 (0.91), FOXP4 (0.93), GATAD2B (0.91), HMG20A (0.93), INSM2 (0.89), MBD3L1 (0.91), NCOA5 (0.91), PHF6 (0.91), POU5F1 (0.91), SOX13 (0.92), ZBTB10 (0.96), ZBTB18 (0.93), ZBTB25 (0.93), ZBTB34 (0.89), ZBTB39 (0.89), ZBTB45 (0.89), ZBTB49 (0.97), ZBTB6 (0.90), ZNF134 (0.89), ZNF140 (0.89), ZNF219 (0.93), ZNF354B (0.93), ZNF469 (0.89), ZNF653 (0.89), ZNF668 (0.89), ZNF683 (0.89), ZNF687 (0.88), ZNF8 (0.89).